One subsystem of EMBL GEMs Niveispirillum irakense DSM 11586, a genome-scale metabolic model of Niveispirillum irakense DSM 11586: 3 reactions and 1 gene.
The model file names no subsystems; reactions are grouped by the subsystem or pathway that their identifiers have in BiGG, VMH, KEGG or MetaCyc, so a group may be only a fragment of its pathway.

1. FmnRD dependent monooxygenase  methanesulfonate
   Methanesulfonate + O2 + Flavin mononucleotide reduced -> Formaldehyde + FMN + H+ + H2O + Sulfite  (cytosol)
   Genes: WP_029013210.1

2. FMN dependent monooxygenase  hexanesulfonate
   O2 + Flavin mononucleotide reduced + Hexanesulfonate -> FMN + H+ + H2O + Sulfite + Hexanal  (cytosol)
   Genes: WP_029013210.1

3. FMN dependent monooxygenase  taurine
   O2 + Taurine + Flavin mononucleotide reduced -> FMN + H+ + H2O + Sulfite + Aminoacetaldehyde  (cytosol)
   Genes: WP_029013210.1

Subsystem: Phosphate and sulfur